Organism: Olea europaea
Source: MapMan bin assignment (PLAZA 5.0)

Genes assigned to this bin (15):
Oeu000163.1, Oeu000423.1, Oeu002474.1, Oeu002480.1, Oeu002488.1, Oeu002653.1, Oeu010605.1, Oeu016654.1, Oeu028410.2, Oeu033592.1, Oeu039700.2, Oeu039940.1, Oeu043596.1, Oeu051311.1, Oeu063403.1

MapMan bin: Chromatin organisation > post-translational histone modification > PRC1 bifunctional histone ubiquitination and methylation reader complex > associated factors > methylation reader (Alfin)
Identifier: 12.3.6.2.2
Parent bin: Chromatin organisation > post-translational histone modification > PRC1 bifunctional histone ubiquitination and methylation reader complex > associated factors
